Cellulose degradation in Colletotrichum orchidophilum

Class: Glycan metabolism. Proteins placed by automatic annotation (unreviewed entries).

Other members. Genes: CORC01_14119 (A0A1G4ANH3), CORC01_13644 (A0A1G4APL6), CORC01_12981 (A0A1G4ARA0), CORC01_11276 (A0A1G4AWB2), CORC01_10979 (A0A1G4AXH6), CORC01_10525 (A0A1G4AYG9), CORC01_07726 (A0A1G4B6A0), CORC01_07594 (A0A1G4B780), CORC01_01884 (A0A1G4BNC1), CORC01_01335 (A0A1G4BP95)
